AMP biosynthesis via salvage pathway in Chryseobacterium populi

Class: Purine metabolism. Proteins placed by automatic annotation (unreviewed entries).

Sub-pathway: AMP from ADP
Step 1 of 1: adenylate kinase (EC 2.7.4.3). Genes: adk (PMI13_01043, J2K2C2)
  AMP + ATP = 2 ADP [RHEA:12973]

Sub-pathway: AMP from adenine
Step 1 of 1: adenine phosphoribosyltransferase (EC 2.4.2.7). Genes: apt (PMI13_02643, J3CG79)
  AMP + diphosphate = 5-phospho-alpha-D-ribose 1-diphosphate + adenine [RHEA:16609]
